# Cell division > meiotic recombination > DNA strand exchange > RAD51c-XRCC3 accessory DSB repair heterodimer

Organism: Chenopodium quinoa
Source: MapMan bin assignment (MapMan store resource 546)

Cell division > meiotic recombination > DNA strand exchange > RAD51c-XRCC3 accessory DSB repair heterodimer > component RAD51C (2):
aur62004193-ra, aur62013651-ra

Cell division > meiotic recombination > DNA strand exchange > RAD51c-XRCC3 accessory DSB repair heterodimer > component XRCC3 (2):
aur62034263-ra, aur62029374-ra

Identifier: 13.3.4.3
Parent bin: Cell division > meiotic recombination > DNA strand exchange
Child terms with annotated genes: Cell division > meiotic recombination > DNA strand exchange > RAD51c-XRCC3 accessory DSB repair heterodimer > component RAD51C (2); Cell division > meiotic recombination > DNA strand exchange > RAD51c-XRCC3 accessory DSB repair heterodimer > component XRCC3 (2)
